Organism: Solanum lycopersicum
Source: MapMan bin assignment (PLAZA 5.0)

Genes assigned to this bin (1):
- LOC101263271 (DNA-damage-repair/toleration protein DRT111, chloroplastic)

MapMan bin: RNA processing > pre-mRNA splicing > U2-type-intron-specific major spliceosome > U2 small nuclear ribonucleoprotein particle (snRNP) > pre-mRNA splicing factor (SFPS/DRT111)
Identifier: 16.2.1.2.8
Parent bin: RNA processing > pre-mRNA splicing > U2-type-intron-specific major spliceosome > U2 small nuclear ribonucleoprotein particle (snRNP)
